Citric Acid Cycle in Trueperella bernardiae LCDC 89 0504
Subsystem of EMBL GEMs Trueperella bernardiae LCDC 89 0504, a genome-scale metabolic model of Trueperella bernardiae LCDC 89 0504. It holds 9 reactions and 12 genes.
The model file names no subsystems; reactions are grouped by the subsystem or pathway that their identifiers have in BiGG, VMH, KEGG or MetaCyc, so a group may be only a fragment of its pathway.

reaction | equation | compartment | EC | gene rule | PMID
AKGDb: Oxoglutarate dehydrogenase (dihydrolipoamide S-succinyltransferase) | CoA + S Succinyldihydrolipoamide → Succinyl-CoA + Dihydrolipoamide | cytosol | 2.3.1.61 | WP_062612285.1 | -
SUCOAS: Succinyl-CoA synthetase (ADP-forming) | ATP + CoA + Succinate ⇌ ADP + Phosphate + Succinyl-CoA | cytosol | 6.2.1.5 | sucC [WP_062613887_1] and WP_062613888.1 | -
FUM: Fumarase | Fumarate + H2O ⇌ L-Malate | cytosol | 4.2.1.2 | QPC17_RS05355 [WP_062613770_1] or QPC17_RS02320 [WP_062613873_1] | -
MDH: Malate dehydrogenase | L-Malate + NAD+ ⇌ H+ + NADH + Oxaloacetate | cytosol | 1.1.1.37 | WP_062612949.1 or QPC17_RS02435 [WP_062613895_1] or WP_082661233.1 | -
CS: Citrate synthase | Acetyl-CoA + H2O + Oxaloacetate → Citrate + CoA + H+ | cytosol | 2.3.3.3 | QPC17_RS01505 [WP_062613659_1] | -
ACONT: Aconitase | Citrate ⇌ Isocitrate | cytosol | 4.2.1.3 | WP_062612352.1 | -
ICDHyr: Isocitrate dehydrogenase (NADP) | Isocitrate + NADP+ ⇌ 2-Oxoglutarate + CO2 + NADPH | cytosol | 1.1.1.42 | WP_062613677.1 | -
OXGDC: 2 oxoglutarate decarboxylase | 2-Oxoglutarate + H+ → CO2 + Succinic semialdehyde | cytosol | 4.1.1.71 | WP_062613428.1 | -
CITL: Citrate lyase | Citrate → Acetate + Oxaloacetate | cytosol | 4.1.3.6 | - | -